Organism: Formicincola oecophyllae F3b2, genome GCF_006542395.2 (Alphaproteobacteria); 2 of 3 orthologous groups of one pathway present.

- LipA, Lipoate synthase (COG0320; EC 2.8.1.8): E3E12_RS07285 (WP_141443703.1, 350 aa)
  [[Fe-S] cluster scaffold protein carrying a second [4Fe-4S](2+) cluster] + N(6)-octanoyl-L-lysyl-[protein] + 2 oxidized [2Fe-2S]-[ferredoxin] + 2 S-adenosyl-L-methionine + 4 H(+) = [[Fe-S] cluster scaffold protein] + N(6)-[(R)-dihydrolipoyl]-L-lysyl-[protein] + 4 Fe(3+) + 2 hydrogen sulfide + 2 5'-deoxyadenosine + 2 L-methionine + 2 reduced [2Fe-2S]-[ferredoxin]
- LipB, Lipoate-protein ligase B (COG0321; EC 2.3.1.181): E3E12_RS00630 (WP_141442593.1, 246 aa)
  octanoyl-[ACP] + L-lysyl-[protein] = N(6)-octanoyl-L-lysyl-[protein] + holo-[ACP] + H(+)
Not found in this genome: LplA (COG0095)

Pathway or system: Lipoate biosynthesis.
